(R)-pantothenate biosynthesis in Akkermansia muciniphila ATCC BAA-835

Class: Cofactor biosynthesis. Proteins placed by automatic annotation (unreviewed entries).

Sub-pathway: (R)-pantoate from 3-methyl-2-oxobutanoate
Step 1 of 2: 3-methyl-2-oxobutanoate hydroxymethyltransferase (EC 2.1.2.11). Genes: panB (Amuc_0255, B2UME9)
  (6R)-5,10-methylene-5,6,7,8-tetrahydrofolate + 3-methyl-2-oxobutanoate + H2O = 2-dehydropantoate + (6S)-5,6,7,8-tetrahydrofolate [RHEA:11824]
Step 2 of 2: 2-dehydropantoate 2-reductase (EC 1.1.1.169). Genes: Amuc_1859 (B2UN62)
  (R)-pantoate + NADP(+) = 2-dehydropantoate + NADPH + H(+) [RHEA:16233]

Sub-pathway: beta-alanine from L-aspartate
Step 1 of 1: aspartate 1-decarboxylase (EC 4.1.1.11). Genes: panD (Amuc_0747, B2UQ48)
  L-aspartate + H(+) = beta-alanine + CO2 [RHEA:19497]
